L-histidine biosynthesis in Gordonia araii NBRC 100433

Class: Amino-acid biosynthesis. Proteins placed by automatic annotation (unreviewed entries).

Sub-pathway: L-histidine from 5-phospho-alpha-D-ribose 1-diphosphate
Step 1 of 9: ATP phosphoribosyltransferase (EC 2.4.2.17). Genes: hisG (GOARA_036_01060, G7H0J9)
  1-(5-phospho-beta-D-ribosyl)-ATP + diphosphate = 5-phospho-alpha-D-ribose 1-diphosphate + ATP [RHEA:18473]
Step 2 of 9: phosphoribosyl-ATP diphosphatase (EC 3.6.1.31). Genes: hisE (GOARA_036_01050, G7H0J8)
  1-(5-phospho-beta-D-ribosyl)-ATP + H2O = 1-(5-phospho-beta-D-ribosyl)-5'-AMP + diphosphate + H(+) [RHEA:22828]
Step 3 of 9: phosphoribosyl-AMP cyclohydrolase (EC 3.5.4.19); phosphoribosyl-ATP diphosphatase (EC 3.6.1.31). Genes: hisI (GOARA_052_00150, G7H2P1)
  1-(5-phospho-beta-D-ribosyl)-5'-AMP + H2O = 1-(5-phospho-beta-D-ribosyl)-5-[(5-phospho-beta-D-ribosylamino)methylideneamino]imidazole-4-carboxamide [RHEA:20049]
  1-(5-phospho-beta-D-ribosyl)-ATP + H2O = 1-(5-phospho-beta-D-ribosyl)-5'-AMP + diphosphate + H(+) [RHEA:22828]
Step 4 of 9: 1-(5-phosphoribosyl)-5-[(5-phosphoribosylamino)methylideneamino]imidazole-4-carboxamide isomerase (EC 5.3.1.16). Genes: hisA (GOARA_052_00180, G7H2P4)
  1-(5-phospho-beta-D-ribosyl)-5-[(5-phospho-beta-D-ribosylamino)methylideneamino]imidazole-4-carboxamide = 5-[(5-phospho-1-deoxy-D-ribulos-1-ylimino)methylamino]-1-(5-phospho-beta-D-ribosyl)imidazole-4-carboxamide [RHEA:15469]
Step 5 of 9: imidazole glycerol-phosphate synthase (EC 4.3.2.10). Genes: hisF (GOARA_052_00160, G7H2P2)
  5-[(5-phospho-1-deoxy-D-ribulos-1-ylimino)methylamino]-1-(5-phospho-beta-D-ribosyl)imidazole-4-carboxamide + L-glutamine = D-erythro-1-(imidazol-4-yl)glycerol 3-phosphate + 5-amino-1-(5-phospho-beta-D-ribosyl)imidazole-4-carboxamide + L-glutamate + H(+) [RHEA:24793]
Step 5 of 9: imidazole glycerol-phosphate synthase (EC 4.3.2.10); glutaminase (EC 3.5.1.2). Genes: hisH (GOARA_052_00200, G7H2P6)
  5-[(5-phospho-1-deoxy-D-ribulos-1-ylimino)methylamino]-1-(5-phospho-beta-D-ribosyl)imidazole-4-carboxamide + L-glutamine = D-erythro-1-(imidazol-4-yl)glycerol 3-phosphate + 5-amino-1-(5-phospho-beta-D-ribosyl)imidazole-4-carboxamide + L-glutamate + H(+) [RHEA:24793]
  L-glutamine + H2O = L-glutamate + NH4(+) [RHEA:15889]
Step 6 of 9: imidazoleglycerol-phosphate dehydratase (EC 4.2.1.19). Genes: hisB (GOARA_052_00210, G7H2P7)
  D-erythro-1-(imidazol-4-yl)glycerol 3-phosphate = 3-(imidazol-4-yl)-2-oxopropyl phosphate + H2O [RHEA:11040]
Step 7 of 9: histidinol-phosphate transaminase (EC 2.6.1.9). Genes: hisC (GOARA_052_00220, G7H2P8)
  L-histidinol phosphate + 2-oxoglutarate = 3-(imidazol-4-yl)-2-oxopropyl phosphate + L-glutamate [RHEA:23744]
Step 8 of 9: histidinol-phosphatase (EC 3.1.3.15); inositol-phosphate phosphatase (EC 3.1.3.25). Genes: hisN (GOARA_090_00130, G7H7Q6)
  L-histidinol phosphate + H2O = L-histidinol + phosphate [RHEA:14465]
  a myo-inositol phosphate + H2O = myo-inositol + phosphate [RHEA:24056]
Step 9 of 9: histidinol dehydrogenase (EC 1.1.1.23). Genes: hisD (GOARA_052_00230, G7H2P9)
  L-histidinol + 2 NAD(+) + H2O = L-histidine + 2 NADH + 3 H(+) [RHEA:20641]
